Protein homeostasis > ubiquitin-proteasome system > ubiquitin-fold protein deconjugation > ubiquitin deconjugation > UBP deubiquitinase activities > deubiquitinase (UBP23)
Acer truncatum, MapMan bin assignment (PLAZA 5.0)

Identifier: 19.2.3.1.1.8
Parent bin: Protein homeostasis > ubiquitin-proteasome system > ubiquitin-fold protein deconjugation > ubiquitin deconjugation > UBP deubiquitinase activities

Genes assigned to this bin (1):
- Atru.chr7.119
